Type II secretion/Type IV pili in Alkalibacter rhizosphaerae ES005

Genome GCF_017352215.1 (Clostridia); 9 of 27 orthologous groups present.

- GspE, Type II secretion system/type IV pilus assembly ATPase GspE/PulE/PilB (COG2804): J0B03_RS00770 (WP_207299998.1, 562 aa)
- GspF, Type II secretion system/type IV pilus membrane platform protein GspF/PulF/PilC (COG1459): J0B03_RS00760 (WP_207299996.1, 404 aa)
- GspL, Type II secretion system/type IV pilus alignment protein GspL/PulL/PilM (COG4972): J0B03_RS00710 (WP_207299987.1, 362 aa)
- GspM, Type II secretion system/type IV pilus alignment protein GspM/PulM/PilN (COG3166): J0B03_RS00705 (WP_207299986.1, 180 aa)
- GspO, Type II secretion system/type IV prepilin peptidase GspO/PulO/PilD (COG1989): J0B03_RS00735 (WP_246798148.1, 252 aa)
- GspO, Type II secretion system/type IV prepilin peptidase GspO/PulO/PilD (COG2165): J0B03_RS00725 (WP_207299990.1, 119 aa), J0B03_RS00730 (WP_207299991.1, 148 aa), J0B03_RS00745 (WP_207299993.1, 515 aa)
- PilO, Type II secretion system/type IV pilus alignment protein PilO (COG3167): J0B03_RS00700 (WP_207299985.1, 338 aa)
- PilT, Type IV pilus retraction ATPase PilT/PilU (COG2805): J0B03_RS00765 (WP_207299997.1, 354 aa)
- PilW, Type IV pilus minor pilin/pseudopilin PilW (COG4966): J0B03_RS00740 (WP_207299992.1, 154 aa)
Not found in this genome: EpsS (COG6003), FimT (COG4970), GspC (COG3031), GspD (COG1450), GspN (COG6001), GspS (COG6002), ComE (COG4796), PulJ (COG4795), FimV (COG3170), PilA (COG4969), PilE (COG4968), PilF (COG3063), PilJ (COG6004), PilV (COG4967), PilX (COG4726), PilY1 (COG3419), PilX2 (COG6006), PilY2 (COG6005)
